A KEGG organism pathway
Organism: Methanococcus aeolicus (Prokaryotes > Archaea > Methanobacteriota > Methanococcus)
Derived from the reference map by orthology, which does not show that the pathway is active here.
Only part of this genome's gene assignments is listed here.

Reactions:
- L-Tyrosine <=> 3-(4-Hydroxyphenyl)pyruvate. L-Tyrosine + 2-Oxoglutarate <=> 3-(4-Hydroxyphenyl)pyruvate + L-Glutamate (R00734, EC 2.6.1.1, 2.6.1.9). Catalysed by aspartate aminotransferase: Maeo_1192; histidinol-phosphate aminotransferase: Maeo_0250.
- Prephenate => 3-(4-Hydroxyphenyl)pyruvate. Prephenate + NAD+ <=> 3-(4-Hydroxyphenyl)pyruvate + CO2 + NADH + H+ (R01728, EC 1.3.1.12). Catalysed by prephenate dehydrogenase: Maeo_1024.

Name of this pathway: Novobiocin biosynthesis - Methanococcus aeolicus
KEGG pathway mae00401
Class: Metabolism > Biosynthesis of other secondary metabolites
